# Protein homeostasis > ubiquitin-proteasome system > ubiquitin-fold protein conjugation > ubiquitin conjugation (ubiquitylation) > ubiquitin-ligase E3 activities > RING-domain E3 ligase activities > E3 ubiquitin ligase (LOG2/LUL)

Organism: Arabidopsis thaliana
Source: MapMan bin assignment (MapMan store resource 532)

Genes assigned to this bin (5):
- LOG2
- LUL1 (RING/U-box superfamily protein)
- LUL2 (RING/U-box superfamily protein)
- LUL3 (RING/U-box superfamily protein)
- LUL4 (RING/U-box superfamily protein)

Identifier: 19.2.2.1.4.3.10
Parent bin: Protein homeostasis > ubiquitin-proteasome system > ubiquitin-fold protein conjugation > ubiquitin conjugation (ubiquitylation) > ubiquitin-ligase E3 activities > RING-domain E3 ligase activities
